Exchange/demand reaction in Prevotella oralis ATCC 33269
Subsystem of AGORA2 Prevotella oralis ATCC 33269, a genome-scale metabolic model of Prevotella oralis ATCC 33269, version 2.01. It holds 122 reactions and 102 genes.
Reactions are grouped by the subsystem they have in other AGORA2 strains.

1. Demand for ATP, Cytosolic
   ATP + H2O → ADP + H+ + phosphate  (cytoplasm)
   MetaNetX MNXR892

2. DNA replication
   → DNA replication  (cytoplasm)
   Genes: unknown gene and g.3533.peg.451 and g.3533.peg.585 and g.3533.peg.1580 and (g.3533.peg.484 or g.3533.peg.1251) and g.3533.peg.167 and g.3533.peg.376 and unknown gene and g.3533.peg.2040 and g.3533.peg.318 and g.3533.peg.1017 and unknown gene and g.3533.peg.1164 and g.3533.peg.767 and unknown gene and g.3533.peg.1723 and g.3533.peg.951 and unknown genes and g.3533.peg.2272 and (g.3533.peg.1111 or g.3533.peg.638 or g.3533.peg.121 or g.3533.peg.832 or g.3533.peg.2017) and unknown gene

3. Protein biosynthesis
   → Protein biosynthesis  (cytoplasm)
   Genes: g.3533.peg.2065 and g.3533.peg.1898 and g.3533.peg.399 and g.3533.peg.2402 and g.3533.peg.838 and g.3533.peg.2122 and g.3533.peg.1219 and g.3533.peg.341 and g.3533.peg.2283 and g.3533.peg.715 and g.3533.peg.2278 and g.3533.peg.2279 and g.3533.peg.2457 and g.3533.peg.2456 and g.3533.peg.2390 and g.3533.peg.2042 and g.3533.peg.538 and g.3533.peg.2020 and g.3533.peg.2045 and g.3533.peg.2416 and g.3533.peg.2281 and unknown genes and g.3533.peg.162 and g.3533.peg.2355 and g.3533.peg.2378 and unknown gene and g.3533.peg.2089 and g.3533.peg.2041 and g.3533.peg.2383 and g.3533.peg.2324 and g.3533.peg.2207 and g.3533.peg.2130 and g.3533.peg.1247 and g.3533.peg.2139 and g.3533.peg.2149 and g.3533.peg.1365 and g.3533.peg.1042 and g.3533.peg.1653 and g.3533.peg.1659 and g.3533.peg.2297 and g.3533.peg.333 and g.3533.peg.2085 and g.3533.peg.817 and g.3533.peg.1456 and g.3533.peg.1552 and g.3533.peg.2227 and g.3533.peg.1427 and g.3533.peg.500 and g.3533.peg.2082 and g.3533.peg.1608 and unknown gene and g.3533.peg.2191 and unknown gene and g.3533.peg.1707 and g.3533.peg.1499 and g.3533.peg.2441 and g.3533.peg.642 and g.3533.peg.1268 and g.3533.peg.2414 and g.3533.peg.2051 and unknown gene and g.3533.peg.2224 and unknown gene and g.3533.peg.2164 and g.3533.peg.1845 and g.3533.peg.2148 and g.3533.peg.414 and g.3533.peg.2028 and g.3533.peg.2087 and g.3533.peg.1717 and g.3533.peg.2268 and g.3533.peg.1095 and g.3533.peg.2185 and unknown gene and g.3533.peg.2356 and g.3533.peg.761

4. RNA transcription
   → RNA transcription  (cytoplasm)
   Genes: g.3533.peg.2147 and (g.3533.peg.1999 or g.3533.peg.1034 or g.3533.peg.1184 or g.3533.peg.1660) and g.3533.peg.2069 and g.3533.peg.2014 and g.3533.peg.808 and g.3533.peg.532 and unknown gene and g.3533.peg.2470 and unknown gene and g.3533.peg.96 and g.3533.peg.228 and unknown gene and g.3533.peg.2453

Boundary reactions, cytoplasm, leaves the system: 2-(Hydroxymethyl)phenol; 5-deoxyribose; 5-Methylthio-D-ribose; cardiolipin (tetratetradecanoyl, n-C14:0); L-homocysteine; KDO(2)-lipid IV(A) with laurate.

Boundary reactions, cytoplasm, both ways: 4,5-dihydroxy-2,3-pentanedione; Produced biomass.

Boundary reactions, extracellular, both ways: meso-2,6-Diaminoheptanedioate; 2-Demethylmenaquinone 8; 4-Aminobenzoate; 7-Aminoclonazepam; Tyr-194 of apo-glycogenin protein (primer for glycogen synthesis); Acetate; Adenosine; Adenosylcobalamin; 7-Amino Nitrozepam; Brivudine; (E)-5-(2-Bromovinyl)Uracil; calcium(2+); Cob(I)alamin; Cob(II)alamin; Cadmium; cellobiose; L-cysteinylglycine; Chloramphenicol; Chloride; Carbon dioxide; Co2+; chromate; Cu2+; Cytidine; Clonazepam; 2-deoxyadenosine; Deoxycytidine; Gemcitabine; 2,2-Difluorodeoxyuridine; Deoxyguanosine; Deoxyinosine; Deoxyuridine; Fe2+; Fe3+; Formate; D-Fructose; Fumarate; D-Galactose; glycolaldehyde; D-glucose; Glycerol; glycogen, structure 2 (glycogenin-1,6-{7[1,4-Glc], 4[1,4-Glc]}); glycogen, structure 4 (glycogenin-1,6-{2[1,4-Glc], [1,4-Glc]}); glycogen, structure 5 (glycogenin-2[1,4-Glc]); Guanosine; Oxidized glutathione; Guanine; proton; Water; Hg2+; Hypoxanthine; Inosine; Isobutyrate, 2-Methylpropanoate; Isocaproate; Isovalerate, 3-Methylbutanoate; potassium; Lactulose; Lactose; L-leucine; L-lysine; Maltose; D-Mannose; mannotriose (beta-1,4); Melibiose; L-methionine; magnesium; Mn2+; Menaquinone 8; Sodium; Nicotinate; Nitrosochloramphenicol; Ammonium; Nitrite; Nitrazepam, Benzalin, Neozepam; O2; octadecanoate (n-C18:0); Lead; L-phenylalanine; Protoheme; hydrogenphosphate; (R)-Pantothenate; L-proline; Pyridoxamine; Pyridoxal; Pyridoxine; Ubiquinone-8; R406; R788 (Fostamatinib); Raffinose; L-Rhamnose; Salicin; Siroheme; sulfate; Spermidine; Sorivudine; starch, structure 1 (1,6-{7[1,4-Glc], 4[1,4-Glc]}); starch, structure 2 (1,6-{2[1,4-Glc], [1,4-Glc]}); Stachyose; Succinate; Sucrose; Thiamin; Thymidine; L-tryptophan; thiosulfate(2-); tetradecanoate (n-C14:0); uracil; Uridine; L-valine; aldehydo-D-xylose; Zinc.

Genes: g.3533.peg.451, g.3533.peg.585, g.3533.peg.1580, g.3533.peg.484, g.3533.peg.1251, g.3533.peg.167, g.3533.peg.376, g.3533.peg.2040, g.3533.peg.318, g.3533.peg.1017, g.3533.peg.1164, g.3533.peg.767, g.3533.peg.1723, g.3533.peg.951, g.3533.peg.2272, g.3533.peg.1111, g.3533.peg.638, g.3533.peg.121, g.3533.peg.832, g.3533.peg.2017, g.3533.peg.2065, g.3533.peg.1898, g.3533.peg.399, g.3533.peg.2402, g.3533.peg.838, g.3533.peg.2122, g.3533.peg.1219, g.3533.peg.341, g.3533.peg.2283, g.3533.peg.715, g.3533.peg.2278, g.3533.peg.2279, g.3533.peg.2457, g.3533.peg.2456, g.3533.peg.2390, g.3533.peg.2042, g.3533.peg.538, g.3533.peg.2020, g.3533.peg.2045, g.3533.peg.2416, g.3533.peg.2281, g.3533.peg.162, g.3533.peg.2355, g.3533.peg.2378, g.3533.peg.2089, g.3533.peg.2041, g.3533.peg.2383, g.3533.peg.2324, g.3533.peg.2207, g.3533.peg.2130, g.3533.peg.1247, g.3533.peg.2139, g.3533.peg.2149, g.3533.peg.1365, g.3533.peg.1042, g.3533.peg.1653, g.3533.peg.1659, g.3533.peg.2297, g.3533.peg.333, g.3533.peg.2085, g.3533.peg.817, g.3533.peg.1456, g.3533.peg.1552, g.3533.peg.2227, g.3533.peg.1427, g.3533.peg.500, g.3533.peg.2082, g.3533.peg.1608, g.3533.peg.2191, g.3533.peg.1707, g.3533.peg.1499, g.3533.peg.2441, g.3533.peg.642, g.3533.peg.1268, g.3533.peg.2414, g.3533.peg.2051, g.3533.peg.2224, g.3533.peg.2164, g.3533.peg.1845, g.3533.peg.2148, g.3533.peg.414, g.3533.peg.2028, g.3533.peg.2087, g.3533.peg.1717, g.3533.peg.2268, g.3533.peg.1095, g.3533.peg.2185, g.3533.peg.2356, g.3533.peg.761, g.3533.peg.2147, g.3533.peg.1999, g.3533.peg.1034, g.3533.peg.1184, g.3533.peg.1660, g.3533.peg.2069, g.3533.peg.2014, g.3533.peg.808, g.3533.peg.532, g.3533.peg.2470, g.3533.peg.96, g.3533.peg.228, g.3533.peg.2453